Pvulpinum (Penicillium-GEMs): superpathway of purines degradation in plants
Organism: Penicillium vulpinum
4 reactions and 4 genes.
The model file names no subsystems; reactions are grouped by the subsystem or pathway that their identifiers have in BiGG, VMH, KEGG or MetaCyc, so a group may be only a fragment of its pathway.

reaction | equation | compartment | EC | gene rule | PMID
no name ENZRXN-17047 | H+ + AMP + H2O → ammonium + IMP | CCO-CYTOSOL | - | PENSP8T00000000393 | -
no name ENZRXN-3328 | H2O + urate + oxygen → hydrogen peroxide + 5-hydroxyisourate | CCO-CYTOSOL | - | PENSP8T00000005806 | -
no name ENZRXN-17019 | GMP + H2O → guanosine + phosphate | CCO-CYTOSOL | - | PENSP8T00000003885 or PENSP8T00000008421 | -
no name ENZRXN66-18857 | XMP + H2O → xanthosine + phosphate | CCO-CYTOSOL | - | PENSP8T00000003885 or PENSP8T00000008421 | -